# Protein modification > acetylation > NatC N-terminal acetylase complex

Organism: Oryza brachyantha
Source: MapMan bin assignment (PLAZA 5.0)

Protein modification > acetylation > NatC N-terminal acetylase complex > catalytic component NAA30 (1):
LOC102717584

Protein modification > acetylation > NatC N-terminal acetylase complex > auxiliary component NAA35 (1):
- LOC102709540 (N-alpha-acetyltransferase 35, NatC auxiliary subunit)

Identifier: 18.2.3
Parent bin: Protein modification > acetylation
Child terms with annotated genes: Protein modification > acetylation > NatC N-terminal acetylase complex > catalytic component NAA30 (1); Protein modification > acetylation > NatC N-terminal acetylase complex > auxiliary component NAA35 (1)
